Biosynthesis of enediyne antibiotics - Sphingopyxis indica
KEGG pathway sina01059
Organism: Sphingopyxis indica (Prokaryotes > Bacteria > Alphaproteobacteria > Sphingopyxis)
Genes are placed on KEGG's reference pathway by orthology. The organism may not use every step.
Only part of this genome's gene assignments is listed here.
Class: Metabolism > Metabolism of terpenoids and polyketides

## Genes
* KNJ79_01275: epoxide hydrolase [K21159]
